Pathway: Fatty acid degradation - Rhizobium brockwellii
KEGG pathway rbw00071
Organism: Rhizobium brockwellii (Prokaryotes > Bacteria > Alphaproteobacteria > Rhizobium)
The steps and any description are KEGG's general ones. This genome's genes are matched to them by orthology.
Class: Metabolism > Lipid metabolism

## beta-Oxidation (module M00087, partly present)
1) Palmitoyl-CoA => trans-Hexadec-2-enoyl-CoA. Palmitoyl-CoA + FAD <=> trans-Hexadec-2-enoyl-CoA + FADH2 (R01279, EC 1.3.8.7). Catalysed by acyl-CoA dehydrogenase: RLCC275e_21195, RLCC275e_32495.
2) trans-Hexadec-2-enoyl-CoA <=> (S)-3-Hydroxyhexadecanoyl-CoA. (S)-3-Hydroxyhexadecanoyl-CoA <=> trans-Hexadec-2-enoyl-CoA + H2O (R04738, EC 4.2.1.17). Catalysed by enoyl-CoA hydratase: RLCC275e_23770; 3-hydroxyacyl-CoA dehydrogenase / enoyl-CoA hydratase / 3-hydroxybutyryl-CoA epimerase: RLCC275e_01080.
3) (S)-3-Hydroxyhexadecanoyl-CoA <=> 3-Oxopalmitoyl-CoA. (S)-3-Hydroxyhexadecanoyl-CoA + NAD+ <=> 3-Oxopalmitoyl-CoA + NADH + H+ (R04737, EC 1.1.1.35). Catalysed by 3-hydroxyacyl-CoA dehydrogenase / enoyl-CoA hydratase / 3-hydroxybutyryl-CoA epimerase: RLCC275e_01080.
4) 3-Oxopalmitoyl-CoA <=> Tetradecanoyl-CoA + Acetyl-CoA. Reaction R03991. No gene is listed for this step.
5) Tetradecanoyl-CoA => trans-Tetradec-2-enoyl-CoA. Tetradecanoyl-CoA + FAD <=> trans-Tetradec-2-enoyl-CoA + FADH2 (R03990, EC 1.3.8.7). Catalysed by acyl-CoA dehydrogenase: RLCC275e_21195, RLCC275e_32495.
6) trans-Tetradec-2-enoyl-CoA <=> (S)-3-Hydroxytetradecanoyl-CoA. (S)-3-Hydroxytetradecanoyl-CoA <=> trans-Tetradec-2-enoyl-CoA + H2O (R04740, EC 4.2.1.17). Catalysed by enoyl-CoA hydratase: RLCC275e_23770; 3-hydroxyacyl-CoA dehydrogenase / enoyl-CoA hydratase / 3-hydroxybutyryl-CoA epimerase: RLCC275e_01080.
7) (S)-3-Hydroxytetradecanoyl-CoA <=> 3-Oxotetradecanoyl-CoA. (S)-3-Hydroxytetradecanoyl-CoA + NAD+ <=> 3-Oxotetradecanoyl-CoA + NADH (R04739, EC 1.1.1.35). Catalysed by 3-hydroxyacyl-CoA dehydrogenase / enoyl-CoA hydratase / 3-hydroxybutyryl-CoA epimerase: RLCC275e_01080.
8) 3-Oxotetradecanoyl-CoA <=> Lauroyl-CoA + Acetyl-CoA. Reaction R03858. No gene is listed for this step.
9) Lauroyl-CoA => 2-trans-Dodecenoyl-CoA. Lauroyl-CoA + FAD <=> 2-trans-Dodecenoyl-CoA + FADH2 (R03857, EC 1.3.8.7). Catalysed by acyl-CoA dehydrogenase: RLCC275e_21195, RLCC275e_32495.
10) 2-trans-Dodecenoyl-CoA <=> (S)-3-Hydroxydodecanoyl-CoA. (S)-3-Hydroxydodecanoyl-CoA <=> 2-trans-Dodecenoyl-CoA + H2O (R04170, EC 4.2.1.17). Catalysed by enoyl-CoA hydratase: RLCC275e_23770; 3-hydroxyacyl-CoA dehydrogenase / enoyl-CoA hydratase / 3-hydroxybutyryl-CoA epimerase: RLCC275e_01080.
11) (S)-3-Hydroxydodecanoyl-CoA <=> 3-Oxododecanoyl-CoA. (S)-3-Hydroxydodecanoyl-CoA + NAD+ <=> 3-Oxododecanoyl-CoA + NADH + H+ (R04741, EC 1.1.1.35). Catalysed by 3-hydroxyacyl-CoA dehydrogenase / enoyl-CoA hydratase / 3-hydroxybutyryl-CoA epimerase: RLCC275e_01080.
12) 3-Oxododecanoyl-CoA <=> Decanoyl-CoA + Acetyl-CoA. Reaction R04742. No gene is listed for this step.
13) Decanoyl-CoA => trans-Dec-2-enoyl-CoA. Decanoyl-CoA + FAD <=> trans-Dec-2-enoyl-CoA + FADH2 (R04754, EC 1.3.8.7). Catalysed by acyl-CoA dehydrogenase: RLCC275e_21195, RLCC275e_32495.
14) trans-Dec-2-enoyl-CoA <=> (S)-Hydroxydecanoyl-CoA. (S)-Hydroxydecanoyl-CoA <=> trans-Dec-2-enoyl-CoA + H2O (R04744, EC 4.2.1.17). Catalysed by enoyl-CoA hydratase: RLCC275e_23770; 3-hydroxyacyl-CoA dehydrogenase / enoyl-CoA hydratase / 3-hydroxybutyryl-CoA epimerase: RLCC275e_01080.
15) (S)-Hydroxydecanoyl-CoA <=> 3-Oxodecanoyl-CoA. Reaction R04743. No gene is listed for this step.
16) 3-Oxodecanoyl-CoA <=> Octanoyl-CoA + Acetyl-CoA. Reaction R03778. No gene is listed for this step.
17) Octanoyl-CoA => trans-Oct-2-enoyl-CoA. Octanoyl-CoA + FAD <=> trans-Oct-2-enoyl-CoA + FADH2 (R03777, EC 1.3.8.7). Catalysed by acyl-CoA dehydrogenase: RLCC275e_21195, RLCC275e_32495.
18) trans-Oct-2-enoyl-CoA <=> (S)-3-Hydroxyoctanoyl-CoA. (S)-3-Hydroxyoctanoyl-CoA <=> trans-Oct-2-enoyl-CoA + H2O (R04746, EC 4.2.1.17). Catalysed by enoyl-CoA hydratase: RLCC275e_23770; 3-hydroxyacyl-CoA dehydrogenase / enoyl-CoA hydratase / 3-hydroxybutyryl-CoA epimerase: RLCC275e_01080.
19) (S)-3-Hydroxyoctanoyl-CoA <=> 3-Oxooctanoyl-CoA. (S)-3-Hydroxyoctanoyl-CoA + NAD+ <=> 3-Oxooctanoyl-CoA + NADH + H+ (R04745, EC 1.1.1.35). Catalysed by 3-hydroxyacyl-CoA dehydrogenase / enoyl-CoA hydratase / 3-hydroxybutyryl-CoA epimerase: RLCC275e_01080.
20) 3-Oxooctanoyl-CoA <=> Hexanoyl-CoA + Acetyl-CoA. Reaction R04747. No gene is listed for this step.
21) Hexanoyl-CoA => trans-Hex-2-enoyl-CoA. Hexanoyl-CoA + FAD <=> trans-Hex-2-enoyl-CoA + FADH2 (R04751, EC 1.3.8.1, 1.3.8.7). Catalysed by butyryl-CoA dehydrogenase: RLCC275e_32210; acyl-CoA dehydrogenase: RLCC275e_21195, RLCC275e_32495.
22) trans-Hex-2-enoyl-CoA <=> (S)-Hydroxyhexanoyl-CoA. (S)-Hydroxyhexanoyl-CoA <=> trans-Hex-2-enoyl-CoA + H2O (R04749, EC 4.2.1.17). Catalysed by enoyl-CoA hydratase: RLCC275e_23770; 3-hydroxyacyl-CoA dehydrogenase / enoyl-CoA hydratase / 3-hydroxybutyryl-CoA epimerase: RLCC275e_01080.
23) (S)-Hydroxyhexanoyl-CoA <=> 3-Oxohexanoyl-CoA. (S)-Hydroxyhexanoyl-CoA + NAD+ <=> 3-Oxohexanoyl-CoA + NADH + H+ (R04748, EC 1.1.1.35). Catalysed by 3-hydroxyacyl-CoA dehydrogenase / enoyl-CoA hydratase / 3-hydroxybutyryl-CoA epimerase: RLCC275e_01080.
24) 3-Oxohexanoyl-CoA <=> Butanoyl-CoA + Acetyl-CoA. Acetyl-CoA + Butanoyl-CoA <=> CoA + 3-Oxohexanoyl-CoA (R01177, EC 2.3.1.9). Catalysed by acetyl-CoA C-acetyltransferase: RLCC275e_01070, RLCC275e_21330, RLCC275e_25115, RLCC275e_32205.
25) Butanoyl-CoA => Crotonoyl-CoA. Butanoyl-CoA + FAD <=> FADH2 + Crotonoyl-CoA (R01175, EC 1.3.8.1, 1.3.8.7). Catalysed by butyryl-CoA dehydrogenase: RLCC275e_32210; acyl-CoA dehydrogenase: RLCC275e_21195, RLCC275e_32495.
26) Crotonoyl-CoA <=> (S)-3-Hydroxybutanoyl-CoA. (S)-3-Hydroxybutanoyl-CoA <=> Crotonoyl-CoA + H2O (R03026, EC 4.2.1.17). Catalysed by enoyl-CoA hydratase: RLCC275e_23770; 3-hydroxyacyl-CoA dehydrogenase / enoyl-CoA hydratase / 3-hydroxybutyryl-CoA epimerase: RLCC275e_01080.
27) (S)-3-Hydroxybutanoyl-CoA <=> Acetoacetyl-CoA. (S)-3-Hydroxybutanoyl-CoA + NAD+ <=> Acetoacetyl-CoA + NADH + H+ (R01975, EC 1.1.1.35). Catalysed by 3-hydroxyacyl-CoA dehydrogenase / enoyl-CoA hydratase / 3-hydroxybutyryl-CoA epimerase: RLCC275e_01080.
28) Acetoacetyl-CoA <=> Acetyl-CoA. 2 Acetyl-CoA <=> CoA + Acetoacetyl-CoA (R00238, EC 2.3.1.9). Catalysed by acetyl-CoA C-acetyltransferase: RLCC275e_01070, RLCC275e_21330, RLCC275e_25115, RLCC275e_32205.

## Further reactions
  Hexadecanoic acid <=> Palmitoyl-CoA. ATP + Hexadecanoic acid + CoA <=> AMP + Palmitoyl-CoA + Diphosphate (R01280, EC 6.2.1.3). Catalysed by long-chain-fatty-acid---CoA ligase: RLCC275e_00625.
  (S)-3-Hydroxybutanoyl-CoA <=> (R)-3-Hydroxybutanoyl-CoA (R03276, EC 5.1.2.3). Catalysed by 3-hydroxyacyl-CoA dehydrogenase / enoyl-CoA hydratase / 3-hydroxybutyryl-CoA epimerase: RLCC275e_01080.
  Acyl-carrier protein + Long-chain fatty acid <=> Long-chain acyl-[acyl-carrier protein]. ATP + Long-chain fatty acid + Acyl-carrier protein <=> AMP + Diphosphate + Long-chain acyl-[acyl-carrier protein] (R01406, EC 6.2.1.20). Catalysed by acyl-[acyl-carrier-protein]-phospholipid O-acyltransferase / long-chain-fatty-acid--[acyl-carrier-protein] ligase: RLCC275e_03610.
  Glutaryl-CoA => Crotonoyl-CoA. Glutaryl-CoA + FAD <=> FADH2 + Crotonoyl-CoA + CO2 (R02487, EC 1.3.8.6). Catalysed by glutaryl-CoA dehydrogenase: RLCC275e_29360.
  Primary alcohol <=> Aldehyde. Primary alcohol + NAD+ <=> Aldehyde + NADH + H+ (R00623, EC 1.1.1.1). Catalysed by S-(hydroxymethyl)glutathione dehydrogenase / alcohol dehydrogenase: RLCC275e_27235; alcohol dehydrogenase, propanol-preferring: RLCC275e_04850, RLCC275e_15110, adhP (RLCC275e_25805).
  Aldehyde <=> Fatty acid. Aldehyde + NAD+ + H2O <=> Fatty acid + NADH + H+ (R00631, EC 1.2.1.3). Catalysed by aldehyde dehydrogenase (NAD+): RLCC275e_11660, RLCC275e_26030, RLCC275e_27650.
  Oxidized rubredoxin => Reduced rubredoxin. 2 Reduced rubredoxin + NAD+ + H+ <=> 2 Oxidized rubredoxin + NADH (R02000, EC 1.18.1.3). Catalysed by 3-phenylpropionate/trans-cinnamate dioxygenase ferredoxin reductase component: RLCC275e_05755, RLCC275e_30560.

## Modules complete in this genome
  beta-Oxidation, acyl-CoA synthesis (M00086)
